Target: OSGEP
Organism: Homo sapiens
Evidence: text mining, prediction, high-throughput screens or automatic expansion of pathway diagrams; not curated as such by hand
Identifier: Q9NPF4
Protein name: tRNA N6-adenosine threonylcarbamoyltransferase

Text-mined or predicted regulation:
- APEX1 (DNA repair nuclease/redox regulator APEX1) induces transcription of OSGEP [ExTRI; PMID 12039036]
- Transcription factors without a cited paper, each regulates transcription of OSGEP: ATF3, FOS, MAX, MYC, NFE2, USF1, USF2 [ENCODE-proximal]; CEBPA, E2F1, E2F4 [PAZAR, DoRothEA confidence D]; ZBTB33 [ReMap, DoRothEA confidence D]